Organism: Pseudomonas vancouverensis. Proteins placed by automatic annotation (unreviewed entries).

Member: pyrroloquinoline-quinone synthase (EC 1.3.3.11). Genes: pqqC (EIY72_04695, A0A1H2PG75)
  6-(2-amino-2-carboxyethyl)-7,8-dioxo-1,2,3,4,7,8-hexahydroquinoline-2,4-dicarboxylate + 3 O2 = pyrroloquinoline quinone + 2 H2O2 + 2 H2O + H(+) [RHEA:10692]
Member: PqqA peptide cyclase (EC 1.21.98.4). Genes: pqqE (EIY72_04705, A0A1H2PI73)
  [PQQ precursor protein] + S-adenosyl-L-methionine = E-Y cross-linked-[PQQ precursor protein] + 5'-deoxyadenosine + L-methionine + H(+) [RHEA:56836]
Other members. Genes: pqqD (EIY72_04700, A0A1H2PGA1), pqqF (EIY72_04680, A0A1H2PGA3), pqqB (EIY72_04690, A0A1H2PGB7), pqqA (EIY72_04685, A0A4R4KIT3)

Pathway: pyrroloquinoline quinone biosynthesis (cofactor biosynthesis) in Pseudomonas vancouverensis.
